Pathway: Aminobenzoate degradation - Nakamurella sp. PAMC28650
KEGG pathway naka00627
Organism: Nakamurella sp. PAMC28650 (Prokaryotes > Bacteria > Actinomycetota > Nakamurella)
Derived from the reference map by orthology, which does not show that the pathway is active here.
Class: Metabolism > Xenobiotics biodegradation and metabolism

Reactions
- Benzoyl phosphate => Benzoate. Benzoyl phosphate + H2O <=> Benzoate + Orthophosphate (R01421, EC 3.6.1.7). Catalysed by acylphosphatase: H7F38_20055.
- Vanillate => 3,4-Dihydroxybenzoate. Vanillate + Oxygen + NADH + H+ <=> 3,4-Dihydroxybenzoate + NAD+ + H2O + Formaldehyde (R05274, EC 1.14.13.82). Catalysed by vanillate monooxygenase: H7F38_22045.
- 3,4-Dihydroxybenzoate => 4-Carboxy-2-hydroxymuconate semialdehyde. 3,4-Dihydroxybenzoate + Oxygen <=> 4-Carboxy-2-hydroxymuconate semialdehyde (R01632, EC 1.13.11.8). Catalysed by protocatechuate 4,5-dioxygenase, alpha chain: H7F38_22080; protocatechuate 4,5-dioxygenase, beta chain: H7F38_22085.
- Benzonitrile => Benzoate. Benzonitrile + 2 H2O <=> Benzoate + Ammonia (R05591, EC 3.5.5.1). Catalysed by nitrilase: H7F38_06845.
- Benzamide => Benzoate. Benzamide + H2O <=> Benzoate + Ammonia (R05590, EC 3.5.1.4). Catalysed by amidase: H7F38_04165.
- 3-O-Methylgallate => 2-Pyrone-4,6-dicarboxylate. 3-O-Methylgallate + Oxygen <=> 2-Pyrone-4,6-dicarboxylate + Methanol (R04280, EC 1.13.11.8). Catalysed by protocatechuate 4,5-dioxygenase, alpha chain: H7F38_22080; protocatechuate 4,5-dioxygenase, beta chain: H7F38_22085.
- Gallate => (1E)-4-Oxobut-1-ene-1,2,4-tricarboxylate. Gallate + Oxygen <=> (1E)-4-Oxobut-1-ene-1,2,4-tricarboxylate (R09565, EC 1.13.11.8). Catalysed by protocatechuate 4,5-dioxygenase, alpha chain: H7F38_22080; protocatechuate 4,5-dioxygenase, beta chain: H7F38_22085.
- 3-O-Methylgallate => 4-Carboxy-2-hydroxy-6-methoxy-6-oxohexa-2,4-dienoate. 3-O-Methylgallate + Oxygen <=> 4-Carboxy-2-hydroxy-6-methoxy-6-oxohexa-2,4-dienoate (R09272, EC 1.13.11.8). Catalysed by protocatechuate 4,5-dioxygenase, alpha chain: H7F38_22080; protocatechuate 4,5-dioxygenase, beta chain: H7F38_22085.
